L-threonine biosynthesis in Candida albicans SC5314

Class: Amino-acid biosynthesis. Proteins placed by automatic annotation (unreviewed entries).

Sub-pathway: L-threonine from L-aspartate
Step 3 of 5: homoserine dehydrogenase (EC 1.1.1.3). Genes: HOM6 (CAALFM_C102620CA, Q5AIA2)
  L-homoserine + NADP(+) = L-aspartate 4-semialdehyde + NADPH + H(+) [RHEA:15761]
Step 5 of 5: threonine synthase (EC 4.2.3.1). Genes: THR4 (CAALFM_C502270WA, A0A1D8PNG9)
  O-phospho-L-homoserine + H2O = L-threonine + phosphate [RHEA:10840]
